Organism: Solanum tuberosum
Source: MapMan bin assignment (Mercator4 v7, UniTato)

Genes assigned to this bin (2):
- Soltu.DM.07G022410
- Soltu.DM.08G009690

MapMan bin: Protein modification > cysteine disulfide formation > endoplasmic reticulum > thiol-disulfide oxidoreductase *(ERO)
Identifier: 18.13.1.1
Parent bin: Protein modification > cysteine disulfide formation > endoplasmic reticulum
